# Integrated stress response (ISR) signaling pathway - Pseudomonas juntendi
KEGG pathway pju04156
Organism: Pseudomonas juntendi (Prokaryotes > Bacteria > other Gammaproteobacteria > Pseudomonas)
The steps and any description are KEGG's general ones. This genome's genes are matched to them by orthology.
Class: Cellular Processes > Cell growth and death

## Genes
htpG (L1P09_16485): molecular chaperone HtpG [K04079]
L1P09_01805: tRNA-Ile [K14230]
L1P09_03365: tRNA-Met [K14230]
L1P09_19080: tRNA-Met [K14230]
L1P09_19085: tRNA-Met [K14230]
L1P09_19090: tRNA-Met [K14230]
L1P09_21680: tRNA-Met [K14230]
dnaK (L1P09_21755): molecular chaperone DnaK [K04043]
groL (L1P09_20490): chaperonin GroEL [K04077; EC 5.6.1.7]
L1P09_24230: gamma-glutamylcyclotransferase [K07232; EC 4.3.2.7]
